Glycerophospholipid metabolism in Aneurinibacillus tyrosinisolvens LL 002
Subsystem of EMBL GEMs Aneurinibacillus tyrosinisolvens LL 002, a genome-scale metabolic model of Aneurinibacillus tyrosinisolvens LL 002. It holds 103 reactions and 16 genes.
The model file names no subsystems; reactions are grouped by the subsystem or pathway that their identifiers have in BiGG, VMH, KEGG or MetaCyc, so a group may be only a fragment of its pathway.

reaction | equation | compartment | EC | gene rule | PMID
ACPPAT120: Acyl-(acyl carrier protein):phosphate acyltransferase (C12:0) | Dodecanoyl-ACP (n-C12:0ACP) + H+ + Phosphate -> Acyl carrier protein + Dodecanoly-phosphate (n-C12:0) | cytosol | - | WP_047151613.1 | -
APG3PAT120: Acyl-phosphate:glycerol-3-phosphate acyltransferase (C12:0) | Dodecanoly-phosphate (n-C12:0) + Glycerol 3-phosphate -> 1-dodecanoyl-sn-glycerol 3-phosphate + H+ + Phosphate | cytosol | - | WP_047152639.1 | -
AGPAT120: 1-tetradecanoyl-sn-glycerol 3-phosphate O-acyltransferase (n-C12:0) | 1-dodecanoyl-sn-glycerol 3-phosphate + Dodecanoyl-ACP (n-C12:0ACP) -> Acyl carrier protein + 1,2-didodecanoyl-sn-glycerol 3-phosphate | cytosol | 2.3.1.51 | WP_047150700.1 | -
DASYN120: CDP-diacylglycerol synthetase (n-C12:0) | CTP + H+ + 1,2-didodecanoyl-sn-glycerol 3-phosphate -> CDP-1,2-didodecanoylglycerol + Diphosphate | cytosol | 2.7.7.41 | WP_047154636.1 | -
PSSA120: Phosphatidylserine syntase (n-C12:0) | CDP-1,2-didodecanoylglycerol + L-Serine -> CMP + H+ + Phosphatidylserine (didodecanoyl, n-C12:0) | cytosol | 2.7.8.8 | WP_047154528.1 or WP_082129894.1 | -
PSD120: Phosphatidylserine decarboxylase (n-C12:0) | H+ + Phosphatidylserine (didodecanoyl, n-C12:0) -> CO2 + Phosphatidylethanolamine (didodecanoyl, n-C12:0) | cytosol | 4.1.1.65 | WP_047153198.1 | -
ACPPAT140: Acyl-(acyl carrier protein):phosphate acyltransferase (C14:0) | H+ + Myristoyl-ACP (n-C14:0ACP) + Phosphate -> Acyl carrier protein + Tetradecanoyl-phosphate (n-C14:0) | cytosol | - | WP_047151613.1 | -
APG3PAT140: Acyl-phosphate:glycerol-3-phosphate acyltransferase (C14:0) | Glycerol 3-phosphate + Tetradecanoyl-phosphate (n-C14:0) -> 1-tetradecanoyl-sn-glycerol 3-phosphate + H+ + Phosphate | cytosol | - | WP_047152639.1 | -
AGPAT140: 1-tetradecanoyl-sn-glycerol 3-phosphate O-acyltransferase (n-C14:0) | 1-tetradecanoyl-sn-glycerol 3-phosphate + Myristoyl-ACP (n-C14:0ACP) -> Acyl carrier protein + 1,2-ditetradecanoyl-sn-glycerol 3-phosphate | cytosol | 2.3.1.51 | WP_047150700.1 | -
DASYN140: CDP-diacylglycerol synthetase (n-C14:0) | CTP + H+ + 1,2-ditetradecanoyl-sn-glycerol 3-phosphate -> CDP-1,2-ditetradecanoylglycerol + Diphosphate | cytosol | 2.7.7.41 | WP_047154636.1 | -
PGSA140: Phosphatidylglycerol synthase (n-C14:0) | CDP-1,2-ditetradecanoylglycerol + Glycerol 3-phosphate -> CMP + H+ + Phosphatidylglycerophosphate (ditetradecanoyl, n-C14:0) | cytosol | - | - | -
PGPP140: Phosphatidylglycerol phosphate phosphatase (n-C14:0) | H2O + Phosphatidylglycerophosphate (ditetradecanoyl, n-C14:0) -> Phosphatidylglycerol (ditetradecanoyl, n-C14:0) + Phosphate | cytosol | - | - | -
PSSA140: Phosphatidylserine syntase (n-C14:0) | CDP-1,2-ditetradecanoylglycerol + L-Serine -> CMP + H+ + Phosphatidylserine (ditetradecanoyl, n-C14:0) | cytosol | - | WP_047154528.1 or WP_082129894.1 | -
PSD140: Phosphatidylserine decarboxylase (n-C14:0) | H+ + Phosphatidylserine (ditetradecanoyl, n-C14:0) -> CO2 + Phosphatidylethanolamine (ditetradecanoyl, n-C14:0) | cytosol | - | WP_047153198.1 | -
ACPPAT141: Acyl-(acyl carrier protein):phosphate acyltransferase (C14:1) | H+ + Phosphate + Cis-tetradec-7-enoyl-[acyl-carrier protein] (n-C14:1) -> Acyl carrier protein + Tetradecanoyl-phosphate (n-C14:1) | cytosol | - | WP_047151613.1 | -
APG3PAT141: Acyl-phosphate:glycerol-3-phosphate acyltransferase (C14:1) | Glycerol 3-phosphate + Tetradecanoyl-phosphate (n-C14:1) -> 1-tetradec-7-enoyl-sn-glycerol 3-phosphate + H+ + Phosphate | cytosol | - | WP_047152639.1 | -
AGPAT141: 1-tetradec-7-enoyl-sn-glycerol 3-phosphate O-acyltransferase (n-C14:1) | 1-tetradec-7-enoyl-sn-glycerol 3-phosphate + Cis-tetradec-7-enoyl-[acyl-carrier protein] (n-C14:1) -> Acyl carrier protein + 1,2-ditetradec-7-enoyl-sn-glycerol 3-phosphate | cytosol | 2.3.1.51 | WP_047150700.1 | -
DASYN141: CDP-diacylglycerol synthetase (n-C14:1) | CTP + H+ + 1,2-ditetradec-7-enoyl-sn-glycerol 3-phosphate -> CDP-1,2-ditetradec-7-enoylglycerol + Diphosphate | cytosol | 2.7.7.41 | - | -
PGSA141: Phosphatidylglycerol synthase (n-C14:1) | CDP-1,2-ditetradec-7-enoylglycerol + Glycerol 3-phosphate -> CMP + H+ + Phosphatidylglycerophosphate (ditetradec-7-enoyl, n-C14:1) | cytosol | - | - | -
PGPP141: Phosphatidylglycerol phosphate phosphatase (n-C14:1) | H2O + Phosphatidylglycerophosphate (ditetradec-7-enoyl, n-C14:1) -> Phosphatidylglycerol (ditetradec-7-enoyl, n-C14:1) + Phosphate | cytosol | - | - | -
PSSA141: Phosphatidylserine syntase (n-C14:1) | CDP-1,2-ditetradec-7-enoylglycerol + L-Serine -> CMP + H+ + Phosphatidylserine (ditetradec-7-enoyl, n-C14:1) | cytosol | - | WP_047154528.1 | -
PSD141: Phosphatidylserine decarboxylase (n-C14:1) | H+ + Phosphatidylserine (ditetradec-7-enoyl, n-C14:1) -> CO2 + Phosphatidylethanolamine (ditetradec-7-enoyl, n-C14:1) | cytosol | - | WP_047153198.1 | -
ACPPAT160: Acyl-(acyl carrier protein):phosphate acyltransferase (C16:0) | H+ + Palmitoyl-ACP (n-C16:0ACP) + Phosphate -> Acyl carrier protein + Hexadecanoyl-phosphate (n-C16:0) | cytosol | - | WP_047151613.1 | -
APG3PAT160: Acyl-phosphate:glycerol-3-phosphate acyltransferase (C16:0) | Glycerol 3-phosphate + Hexadecanoyl-phosphate (n-C16:0) -> 1-hexadecanoyl-sn-glycerol 3-phosphate + H+ + Phosphate | cytosol | - | WP_047152639.1 | -
AGPAT160: 1-hexadecanoyl-sn-glycerol 3-phosphate O-acyltransferase (n-C16:0) | 1-hexadecanoyl-sn-glycerol 3-phosphate + Palmitoyl-ACP (n-C16:0ACP) -> Acyl carrier protein + 1,2-dihexadecanoyl-sn-glycerol 3-phosphate | cytosol | 2.3.1.51 | WP_047150700.1 or WP_047152646.1 | -
DASYN160: CDP-diacylglycerol synthetase (n-C16:0) | CTP + H+ + 1,2-dihexadecanoyl-sn-glycerol 3-phosphate -> CDP-1,2-dihexadecanoylglycerol + Diphosphate | cytosol | 2.7.7.41 | WP_047154636.1 | -
PGSA160: Phosphatidylglycerol synthase (n-C16:0) | CDP-1,2-dihexadecanoylglycerol + Glycerol 3-phosphate -> CMP + H+ + Phosphatidylglycerophosphate (dihexadecanoyl, n-C16:0) | cytosol | 2.7.8.5 | - | -
PGPP160: Phosphatidylglycerol phosphate phosphatase (n-C16:0) | H2O + Phosphatidylglycerophosphate (dihexadecanoyl, n-C16:0) -> Phosphatidylglycerol (dihexadecanoyl, n-C16:0) + Phosphate | cytosol | 3.1.3.27 | - | -
PSSA160: Phosphatidylserine syntase (n-C16:0) | CDP-1,2-dihexadecanoylglycerol + L-Serine -> CMP + H+ + Phosphatidylserine (dihexadecanoyl, n-C16:0) | cytosol | 2.7.8.8 | WP_047154528.1 or WP_082129894.1 | -
PSD160: Phosphatidylserine decarboxylase (n-C16:0) | H+ + Phosphatidylserine (dihexadecanoyl, n-C16:0) -> CO2 + Phosphatidylethanolamine (dihexadecanoyl, n-C16:0) | cytosol | 4.1.1.65 | WP_047153198.1 | -
ACPPAT161: Acyl-(acyl carrier protein):phosphate acyltransferase (C16:1) | H+ + Cis-hexadec-9-enoyl-[acyl-carrier protein] (n-C16:1) + Phosphate -> Acyl carrier protein + Hexadecanoyl-phosphate (n-C16:1) | cytosol | - | WP_047151613.1 | -
APG3PAT161: Acyl-phosphate:glycerol-3-phosphate acyltransferase (C16:1) | Glycerol 3-phosphate + Hexadecanoyl-phosphate (n-C16:1) -> 1-hexadec-9-enoyl-sn-glycerol 3-phosphate + H+ + Phosphate | cytosol | - | WP_047152639.1 | -
AGPAT161: 1-hexadec-7-enoyl-sn-glycerol 3-phosphate O-acyltransferase (n-C16:1) | 1-hexadec-9-enoyl-sn-glycerol 3-phosphate + Cis-hexadec-9-enoyl-[acyl-carrier protein] (n-C16:1) -> Acyl carrier protein + 1,2-dihexadec-9-enoyl-sn-glycerol 3-phosphate | cytosol | 2.3.1.51 | WP_047150700.1 or WP_047152646.1 | -
DASYN161: CDP-diacylglycerol synthetase (n-C16:1) | CTP + H+ + 1,2-dihexadec-9-enoyl-sn-glycerol 3-phosphate -> CDP-1,2-dihexadec-9-enoylglycerol + Diphosphate | cytosol | 2.7.7.41 | WP_047154636.1 | -
PSSA161: Phosphatidylserine syntase (n-C16:1) | CDP-1,2-dihexadec-9-enoylglycerol + L-Serine -> CMP + H+ + Phosphatidylserine (dihexadec-9-enoyl, n-C16:1) | cytosol | 2.7.8.8 | WP_047154528.1 or WP_082129894.1 | -
PSD161: Phosphatidylserine decarboxylase (n-C16:1) | H+ + Phosphatidylserine (dihexadec-9-enoyl, n-C16:1) -> CO2 + Phosphatidylethanolamine (dihexadec-9enoyl, n-C16:1) | cytosol | 4.1.1.65 | WP_047153198.1 | -
ACPPAT180: Acyl-(acyl carrier protein):phosphate acyltransferase (C18:0) | H+ + Octadecanoyl-ACP (n-C18:0ACP) + Phosphate -> Acyl carrier protein + Octadecanoyl-phosphate (n-C18:0) | cytosol | - | WP_047151613.1 | -
APG3PAT180: Acyl-phosphate:glycerol-3-phosphate acyltransferase (C18:0) | Glycerol 3-phosphate + Octadecanoyl-phosphate (n-C18:0) -> 1-octadecanoyl-sn-glycerol 3-phosphate + H+ + Phosphate | cytosol | - | WP_047152639.1 | -
AGPAT180: 1-octadecanoyl-sn-glycerol 3-phosphate O-acyltransferase (n-C18:0) | 1-octadecanoyl-sn-glycerol 3-phosphate + Octadecanoyl-ACP (n-C18:0ACP) -> Acyl carrier protein + 1,2-dioctadecanoyl-sn-glycerol 3-phosphate | cytosol | 2.3.1.51 | WP_047150700.1 or WP_047152646.1 | -
DASYN180: CDP-diacylglycerol synthetase (n-C18:0) | CTP + H+ + 1,2-dioctadecanoyl-sn-glycerol 3-phosphate -> CDP-1,2-dioctadecanoylglycerol + Diphosphate | cytosol | 2.7.7.41 | WP_047154636.1 | -
PGSA180: Phosphatidylglycerol synthase (n-C18:0) | CDP-1,2-dioctadecanoylglycerol + Glycerol 3-phosphate -> CMP + H+ + Phosphatidylglycerophosphate (dioctadecanoyl, n-C18:0) | cytosol | 2.7.8.5 | - | -
PGPP180: Phosphatidylglycerol phosphate phosphatase (n-C18:0) | H2O + Phosphatidylglycerophosphate (dioctadecanoyl, n-C18:0) -> Phosphatidylglycerol (dioctadecanoyl, n-C18:0) + Phosphate | cytosol | 3.1.3.27 | - | -
PSSA180: Phosphatidylserine syntase (n-C18:0) | CDP-1,2-dioctadecanoylglycerol + L-Serine -> CMP + H+ + Phosphatidylserine (dioctadecanoyl, n-C18:0) | cytosol | 2.7.8.8 | WP_047154528.1 or WP_082129894.1 | -
PSD180: Phosphatidylserine decarboxylase (n-C18:0) | H+ + Phosphatidylserine (dioctadecanoyl, n-C18:0) -> CO2 + Phosphatidylethanolamine (dioctadecanoyl, n-C18:0) | cytosol | 4.1.1.65 | WP_047153198.1 | -
ACPPAT181: Acyl-(acyl carrier protein):phosphate acyltransferase (C18:1) | H+ + Cis-octadec-11-enoyl-[acyl-carrier protein] (n-C18:1) + Phosphate -> Acyl carrier protein + Octadecanoyl-phosphate (n-C18:1) | cytosol | - | WP_047151613.1 | -
APG3PAT181: Acyl-phosphate:glycerol-3-phosphate acyltransferase (C18:1) | Glycerol 3-phosphate + Octadecanoyl-phosphate (n-C18:1) -> 1-octadec-11-enoyl-sn-glycerol 3-phosphate + H+ + Phosphate | cytosol | - | WP_047152639.1 | -
AGPAT181: 1-octadec-7-enoyl-sn-glycerol 3-phosphate O-acyltransferase (n-C18:1) | 1-octadec-11-enoyl-sn-glycerol 3-phosphate + Cis-octadec-11-enoyl-[acyl-carrier protein] (n-C18:1) -> Acyl carrier protein + 1,2-dioctadec-11-enoyl-sn-glycerol 3-phosphate | cytosol | 2.3.1.51 | WP_047150700.1 or WP_047152646.1 | -
DASYN181: CDP-diacylglycerol synthetase (n-C18:1) | CTP + H+ + 1,2-dioctadec-11-enoyl-sn-glycerol 3-phosphate -> CDP-1,2-dioctadec-11-enoylglycerol + Diphosphate | cytosol | 2.7.7.41 | WP_047154636.1 | -
PGSA181: Phosphatidylglycerol synthase (n-C18:1) | CDP-1,2-dioctadec-11-enoylglycerol + Glycerol 3-phosphate -> CMP + H+ + Phosphatidylglycerophosphate (dioctadec-11-enoyl, n-C18:1) | cytosol | 2.7.8.5 | - | -
PGPP181: Phosphatidylglycerol phosphate phosphatase (n-C18:1) | H2O + Phosphatidylglycerophosphate (dioctadec-11-enoyl, n-C18:1) -> Phosphatidylglycerol (dioctadec-11-enoyl, n-C18:1) + Phosphate | cytosol | 3.1.3.27 | - | -
PSSA181: Phosphatidylserine syntase (n-C18:1) | CDP-1,2-dioctadec-11-enoylglycerol + L-Serine -> CMP + H+ + Phosphatidylserine (dioctadec-11-enoyl, n-C18:1) | cytosol | 2.7.8.8 | WP_047154528.1 or WP_082129894.1 | -
PSD181: Phosphatidylserine decarboxylase (n-C18:1) | H+ + Phosphatidylserine (dioctadec-11-enoyl, n-C18:1) -> CO2 + Phosphatidylethanolamine (dioctadec-11-enoyl, n-C18:1) | cytosol | 4.1.1.65 | WP_047153198.1 | -
ALR4x: Aldose reductase (acetol) | Acetol + H+ + NADH -> (R)-Propane-1,2-diol + NAD+ | cytosol | - | - | -
GPDDA4: Glycerophosphodiester phosphodiesterase (Glycerophosphoglycerol) | Glycerophosphoglycerol + H2O -> Glycerol + Glycerol 3-phosphate + H+ | cytosol | 3.1.4.46 | WP_047152121.1 or WP_047153204.1 or WP_082129939.1 or WP_082130028.1 | -
G3PAT120: Glycerol-3-phosphate acyltransferase (C12:0) | Dodecanoyl-ACP (n-C12:0ACP) + Glycerol 3-phosphate -> 1-dodecanoyl-sn-glycerol 3-phosphate + Acyl carrier protein | cytosol | 2.3.1.15 | WP_047151613.1 | -
G3PAT140: Glycerol-3-phosphate acyltransferase (C14:0) | Glycerol 3-phosphate + Myristoyl-ACP (n-C14:0ACP) -> 1-tetradecanoyl-sn-glycerol 3-phosphate + Acyl carrier protein | cytosol | 2.3.1.15 | WP_047151613.1 | -
G3PAT160: Glycerol-3-phosphate acyltransferase (C16:0) | Glycerol 3-phosphate + Palmitoyl-ACP (n-C16:0ACP) -> 1-hexadecanoyl-sn-glycerol 3-phosphate + Acyl carrier protein | cytosol | 2.3.1.15 | WP_047151613.1 | -
G3PAT161: Glycerol-3-phosphate acyltransferase (C16:1) | Glycerol 3-phosphate + Cis-hexadec-9-enoyl-[acyl-carrier protein] (n-C16:1) -> 1-hexadec-9-enoyl-sn-glycerol 3-phosphate + Acyl carrier protein | cytosol | 2.3.1.15 | WP_047151613.1 | -
G3PAT180: Glycerol-3-phosphate acyltransferase (C18:0) | Glycerol 3-phosphate + Octadecanoyl-ACP (n-C18:0ACP) -> 1-octadecanoyl-sn-glycerol 3-phosphate + Acyl carrier protein | cytosol | 2.3.1.15 | WP_047151613.1 | -
G3PAT181: Glycerol-3-phosphate acyltransferase (C18:1) | Glycerol 3-phosphate + Cis-octadec-11-enoyl-[acyl-carrier protein] (n-C18:1) -> 1-octadec-11-enoyl-sn-glycerol 3-phosphate + Acyl carrier protein | cytosol | 2.3.1.15 | WP_047151613.1 | -
G3PD1: Glycerol-3-phosphate dehydrogenase (NAD) | Glycerol 3-phosphate + NAD+ <-> Dihydroxyacetone phosphate + H+ + NADH | cytosol | 1.1.1.94 | WP_047152638.1 | -
G3PD4: Glycerol 3 phosphate dehydrogenase  menaquinone 7 | Glycerol 3-phosphate + Menaquinone 7 -> Dihydroxyacetone phosphate + Menaquinol 7 | cytosol | - | WP_047150463.1 | -
LPLIPAL2E160: Lysophospholipase L2 (2-acylglycerophosphoethanolamine, n-C16:0) | 2-Acyl-sn-glycero-3-phosphoethanolamine (n-C16:0) + H2O -> Sn-Glycero-3-phosphoethanolamine + H+ + Hexadecanoate (n-C16:0) | cytosol | 3.1.1.5 | WP_047152798.1 | -
GPDDA2: Glycerophosphodiester phosphodiesterase (Glycerophosphoethanolamine) | Sn-Glycero-3-phosphoethanolamine + H2O -> Ethanolamine + Glycerol 3-phosphate + H+ | cytosol | 3.1.4.46 | WP_047152121.1 or WP_047153204.1 or WP_082129939.1 or WP_082130028.1 | -
LPLIPAL2E180: Lysophospholipase L2 (2-acylglycerophosphoethanolamine, n-C18:0) | 2-Acyl-sn-glycero-3-phosphoethanolamine (n-C18:0) + H2O -> Sn-Glycero-3-phosphoethanolamine + H+ + Octadecanoate (n-C18:0) | cytosol | 3.1.1.5 | WP_047152798.1 | -
PLIPA2A120pp: Phospholipase A2 (phosphatidate, n-C12:0) (periplasm) | H2O + 1,2-didodecanoyl-sn-glycerol 3-phosphate -> 1-dodecanoyl-sn-glycerol 3-phosphate + Dodecanoate (n-C12:0) + H+ | periplasm | 3.1.1.4 | - | -
LPLIPAL1A120pp: Lysophospholipase L1 (2-acylglycerophosphotidate, n-C12:0) (periplasm) | 1-dodecanoyl-sn-glycerol 3-phosphate + H2O -> Dodecanoate (n-C12:0) + Glycerol 3-phosphate + H+ | periplasm | 3.1.1.5 | WP_052947727.1 | -
PLIPA2A140pp: Phospholipase A2 (phosphatidate, n-C14:0) (periplasm) | H2O + 1,2-ditetradecanoyl-sn-glycerol 3-phosphate -> 1-tetradecanoyl-sn-glycerol 3-phosphate + H+ + Tetradecanoate (n-C14:0) | periplasm | 3.1.1.4 | - | -
LPLIPAL1A140pp: Lysophospholipase L1 (2-acylglycerophosphotidate, n-C14:0) (periplasm) | 1-tetradecanoyl-sn-glycerol 3-phosphate + H2O -> Glycerol 3-phosphate + H+ + Tetradecanoate (n-C14:0) | periplasm | 3.1.1.5 | WP_052947727.1 | -
PLIPA2A141pp: Phospholipase A2 (phosphatidate, n-C14:1) (periplasm) | H2O + 1,2-ditetradec-7-enoyl-sn-glycerol 3-phosphate -> 1-tetradec-7-enoyl-sn-glycerol 3-phosphate + H+ + Tetradecenoate (n-C14:1) | periplasm | 3.1.1.4 | - | -
LPLIPAL1A141pp: Lysophospholipase L1 (2-acylglycerophosphotidate, n-C14:1) (periplasm) | 1-tetradec-7-enoyl-sn-glycerol 3-phosphate + H2O -> Glycerol 3-phosphate + H+ + Tetradecenoate (n-C14:1) | periplasm | 3.1.1.5 | WP_052947727.1 | -
PLIPA2A160pp: Phospholipase A2 (phosphatidate, n-C16:0) (periplasm) | H2O + 1,2-dihexadecanoyl-sn-glycerol 3-phosphate -> 1-hexadecanoyl-sn-glycerol 3-phosphate + H+ + Hexadecanoate (n-C16:0) | periplasm | 3.1.1.4 | - | -
LPLIPAL1A160pp: Lysophospholipase L1 (2-acylglycerophosphotidate, n-C16:0) (periplasm) | 1-hexadecanoyl-sn-glycerol 3-phosphate + H2O -> Glycerol 3-phosphate + H+ + Hexadecanoate (n-C16:0) | periplasm | 3.1.1.5 | WP_052947727.1 | -
PLIPA2A161pp: Phospholipase A2 (phosphatidate, n-C16:1) (periplasm) | H2O + 1,2-dihexadec-9-enoyl-sn-glycerol 3-phosphate -> 1-hexadec-9-enoyl-sn-glycerol 3-phosphate + H+ + Hexadecenoate (n-C16:1) | periplasm | - | - | -
LPLIPAL1A161pp: Lysophospholipase L1 (2-acylglycerophosphotidate, n-C16:1) (periplasm) | 1-hexadec-9-enoyl-sn-glycerol 3-phosphate + H2O -> Glycerol 3-phosphate + H+ + Hexadecenoate (n-C16:1) | periplasm | - | WP_052947727.1 | -
PLIPA2A180pp: Phospholipase A2 (phosphatidate, n-C18:0) (periplasm) | H2O + 1,2-dioctadecanoyl-sn-glycerol 3-phosphate -> 1-octadecanoyl-sn-glycerol 3-phosphate + H+ + Octadecanoate (n-C18:0) | periplasm | 3.1.1.4 | - | -
LPLIPAL1A180pp: Lysophospholipase L1 (2-acylglycerophosphotidate, n-C18:0) (periplasm) | 1-octadecanoyl-sn-glycerol 3-phosphate + H2O -> Glycerol 3-phosphate + H+ + Octadecanoate (n-C18:0) | periplasm | 3.1.1.5 | WP_052947727.1 | -
PLIPA2A181pp: Phospholipase A2 (phosphatidate, n-C18:1) (periplasm) | H2O + 1,2-dioctadec-11-enoyl-sn-glycerol 3-phosphate -> 1-octadec-11-enoyl-sn-glycerol 3-phosphate + H+ + Octadecenoate (n-C18:1) | periplasm | - | - | -
LPLIPAL1A181pp: Lysophospholipase L1 (2-acylglycerophosphotidate, n-C18:1) (periplasm) | 1-octadec-11-enoyl-sn-glycerol 3-phosphate + H2O -> Glycerol 3-phosphate + H+ + Octadecenoate (n-C18:1) | periplasm | - | WP_052947727.1 | -
PLIPA2E120pp: Phospholipase A2 (phosphatidylethanolamine, n-C12:0) (periplasm) | H2O + Phosphatidylethanolamine (didodecanoyl, n-C12:0) -> 1-Acyl-sn-glycero-3-phosphoethanolamine (n-C12:0) + Dodecanoate (n-C12:0) + H+ | periplasm | - | - | -
LPLIPAL1E120pp: Lysophospholipase L1 (2-acylglycerophosphoethanolamine, n-C12:0) (periplasm) | 1-Acyl-sn-glycero-3-phosphoethanolamine (n-C12:0) + H2O -> Dodecanoate (n-C12:0) + Sn-Glycero-3-phosphoethanolamine + H+ | periplasm | - | WP_052947727.1 | -
PLIPA2E140pp: Phospholipase A2 (phosphatidylethanolamine, n-C14:0) (periplasm) | H2O + Phosphatidylethanolamine (ditetradecanoyl, n-C14:0) -> 1-Acyl-sn-glycero-3-phosphoethanolamine (n-C14:0) + H+ + Tetradecanoate (n-C14:0) | periplasm | - | - | -
LPLIPAL1E140pp: Lysophospholipase L1 (2-acylglycerophosphoethanolamine, n-C14:0) (periplasm) | 1-Acyl-sn-glycero-3-phosphoethanolamine (n-C14:0) + H2O -> Sn-Glycero-3-phosphoethanolamine + H+ + Tetradecanoate (n-C14:0) | periplasm | - | WP_052947727.1 | -
PLIPA2E141pp: Phospholipase A2 (phosphatidylethanolamine, n-C14:1) (periplasm) | H2O + Phosphatidylethanolamine (ditetradec-7-enoyl, n-C14:1) -> 1-Acyl-sn-glycero-3-phosphoethanolamine (n-C14:1) + H+ + Tetradecenoate (n-C14:1) | periplasm | - | - | -
LPLIPAL1E141pp: Lysophospholipase L1 (2-acylglycerophosphoethanolamine, n-C14:1) (periplasm) | 1-Acyl-sn-glycero-3-phosphoethanolamine (n-C14:1) + H2O -> Sn-Glycero-3-phosphoethanolamine + H+ + Tetradecenoate (n-C14:1) | periplasm | - | WP_052947727.1 | -
PLIPA2E160pp: Phospholipase A2 (phosphatidylethanolamine, n-C16:0) (periplasm) | H2O + Phosphatidylethanolamine (dihexadecanoyl, n-C16:0) -> 1-Acyl-sn-glycero-3-phosphoethanolamine (n-C16:0) + H+ + Hexadecanoate (n-C16:0) | periplasm | - | - | -
LPLIPAL1E160pp: Lysophospholipase L1 (2-acylglycerophosphoethanolamine, n-C16:0) (periplasm) | 1-Acyl-sn-glycero-3-phosphoethanolamine (n-C16:0) + H2O -> Sn-Glycero-3-phosphoethanolamine + H+ + Hexadecanoate (n-C16:0) | periplasm | - | WP_052947727.1 | -
PLIPA2E161pp: Phospholipase A2 (phosphatidylethanolamine, n-C16:1) (periplasm) | H2O + Phosphatidylethanolamine (dihexadec-9enoyl, n-C16:1) -> 1-Acyl-sn-glycero-3-phosphoethanolamine (n-C16:1) + H+ + Hexadecenoate (n-C16:1) | periplasm | - | - | -
LPLIPAL1E161pp: Lysophospholipase L1 (2-acylglycerophosphoethanolamine, n-C16:1) (periplasm) | 1-Acyl-sn-glycero-3-phosphoethanolamine (n-C16:1) + H2O -> Sn-Glycero-3-phosphoethanolamine + H+ + Hexadecenoate (n-C16:1) | periplasm | - | WP_052947727.1 | -
PLIPA2E180pp: Phospholipase A2 (phosphatidylethanolamine, n-C18:0) (periplasm) | H2O + Phosphatidylethanolamine (dioctadecanoyl, n-C18:0) -> 1-Acyl-sn-glycero-3-phosphoethanolamine (n-C18:0) + H+ + Octadecanoate (n-C18:0) | periplasm | - | - | -
LPLIPAL1E180pp: Lysophospholipase L1 (2-acylglycerophosphoethanolamine, n-C18:0) (periplasm) | 1-Acyl-sn-glycero-3-phosphoethanolamine (n-C18:0) + H2O -> Sn-Glycero-3-phosphoethanolamine + H+ + Octadecanoate (n-C18:0) | periplasm | - | WP_052947727.1 | -
PLIPA2E181pp: Phospholipase A2 (phosphatidylethanolamine, n-C18:1) (periplasm) | H2O + Phosphatidylethanolamine (dioctadec-11-enoyl, n-C18:1) -> 1-Acyl-sn-glycero-3-phosphoethanolamine (n-C18:1) + H+ + Octadecenoate (n-C18:1) | periplasm | - | - | -
LPLIPAL1E181pp: Lysophospholipase L1 (2-acylglycerophosphoethanolamine, n-C18:1) (periplasm) | 1-Acyl-sn-glycero-3-phosphoethanolamine (n-C18:1) + H2O -> Sn-Glycero-3-phosphoethanolamine + H+ + Octadecenoate (n-C18:1) | periplasm | - | WP_052947727.1 | -
PLIPA2G140pp: Phospholipase A2 (phosphatidylglycerol, n-C14:0) (periplasm) | H2O + Phosphatidylglycerol (ditetradecanoyl, n-C14:0) -> 1-Acyl-sn-glycero-3-phosphoglycerol (n-C14:0) + H+ + Tetradecanoate (n-C14:0) | periplasm | - | - | -
LPLIPAL1G140pp: Lysophospholipase L1 (2-acylglycerophosphoglycerol, n-C14:0) (periplasm) | 1-Acyl-sn-glycero-3-phosphoglycerol (n-C14:0) + H2O -> Glycerophosphoglycerol + H+ + Tetradecanoate (n-C14:0) | periplasm | - | WP_052947727.1 | -
PLIPA2G141pp: Phospholipase A2 (phosphatidylglycerol, n-C14:1) (periplasm) | H2O + Phosphatidylglycerol (ditetradec-7-enoyl, n-C14:1) -> 1-Acyl-sn-glycero-3-phosphoglycerol (n-C14:1) + H+ + Tetradecenoate (n-C14:1) | periplasm | - | - | -
LPLIPAL1G141pp: Lysophospholipase L1 (2-acylglycerophosphoglycerol, n-C14:1) (periplasm) | 1-Acyl-sn-glycero-3-phosphoglycerol (n-C14:1) + H2O -> Glycerophosphoglycerol + H+ + Tetradecenoate (n-C14:1) | periplasm | - | WP_052947727.1 | -
PLIPA2G160pp: Phospholipase A2 (phosphatidylglycerol, n-C16:0) (periplasm) | H2O + Phosphatidylglycerol (dihexadecanoyl, n-C16:0) -> 1-Acyl-sn-glycero-3-phosphoglycerol (n-C16:0) + H+ + Hexadecanoate (n-C16:0) | periplasm | - | - | -
LPLIPAL1G160pp: Lysophospholipase L1 (2-acylglycerophosphoglycerol, n-C16:0) (periplasm) | 1-Acyl-sn-glycero-3-phosphoglycerol (n-C16:0) + H2O -> Glycerophosphoglycerol + H+ + Hexadecanoate (n-C16:0) | periplasm | - | WP_052947727.1 | -
PLIPA2G180pp: Phospholipase A2 (phosphatidylglycerol, n-C18:0) (periplasm) | H2O + Phosphatidylglycerol (dioctadecanoyl, n-C18:0) -> 1-Acyl-sn-glycero-3-phosphoglycerol (n-C18:0) + H+ + Octadecanoate (n-C18:0) | periplasm | - | - | -
LPLIPAL1G180pp: Lysophospholipase L1 (2-acylglycerophosphoglycerol, n-C18:0) (periplasm) | 1-Acyl-sn-glycero-3-phosphoglycerol (n-C18:0) + H2O -> Glycerophosphoglycerol + H+ + Octadecanoate (n-C18:0) | periplasm | - | WP_052947727.1 | -
PLIPA2G181pp: Phospholipase A2 (phosphatidylglycerol, n-C18:1) (periplasm) | H2O + Phosphatidylglycerol (dioctadec-11-enoyl, n-C18:1) -> 1-Acyl-sn-glycero-3-phosphoglycerol (n-C18:1) + H+ + Octadecenoate (n-C18:1) | periplasm | - | - | -
LPLIPAL1G181pp: Lysophospholipase L1 (2-acylglycerophosphoglycerol, n-C18:1) (periplasm) | 1-Acyl-sn-glycero-3-phosphoglycerol (n-C18:1) + H2O -> Glycerophosphoglycerol + H+ + Octadecenoate (n-C18:1) | periplasm | - | WP_052947727.1 | -